AMP biosynthesis via salvage pathway in Streptomyces tubercidicus

Class: Purine metabolism. Proteins placed by automatic annotation (unreviewed entries).

Sub-pathway: AMP from ADP
Step 1 of 1: adenylate kinase (EC 2.7.4.3). Genes: adk (Stube_37840, A0A640UWM8)
  AMP + ATP = 2 ADP [RHEA:12973]

Sub-pathway: AMP from adenine
Step 1 of 1: adenine phosphoribosyltransferase (EC 2.4.2.7). Genes: apt_1 (Stube_57340, A0A640V293)
  AMP + diphosphate = 5-phospho-alpha-D-ribose 1-diphosphate + adenine [RHEA:16609]
